Hydrogen sulfide biosynthesis in Kitasatospora acidiphila

Class: Sulfur metabolism. Proteins placed by automatic annotation (unreviewed entries).

Sub-pathway: sulfite from sulfate
Step 1 of 3: sulfate adenylyltransferase (EC 2.7.7.4). Genes: cysD (E6W39_31615, A0A540WBZ3)
  sulfate + ATP + H(+) = adenosine 5'-phosphosulfate + diphosphate [RHEA:18133]
Step 2 of 3: adenylyl-sulfate kinase (EC 2.7.1.25). Genes: cysC (E6W39_31620, A0A540WFG3)
  adenosine 5'-phosphosulfate + ATP = 3'-phosphoadenylyl sulfate + ADP + H(+) [RHEA:24152]
Step 3 of 3: phosphoadenylyl-sulfate reductase (thioredoxin) (EC 1.8.4.8). Genes: cysH (E6W39_31625, A0A540WA98)
  [thioredoxin]-disulfide + sulfite + adenosine 3',5'-bisphosphate + 2 H(+) = [thioredoxin]-dithiol + 3'-phosphoadenylyl sulfate [RHEA:11724]
